Predicted complex GUCY1A1-GUCY1A2-GUCY1B1
Organism: Homo sapiens
Complex Portal accession: CPX-10759

Components:
1. GUCY1A2 (Guanylate cyclase soluble subunit alpha-2, UniProt P33402)
2. GUCY1A1 (Guanylate cyclase soluble subunit alpha-1, UniProt Q02108)
3. GUCY1B1 (Guanylate cyclase soluble subunit beta-1, UniProt Q02153)

hu.MAP: huMAP3_02456.1
Evidence: machine learning method evidence used in automatic assertion (ECO:0008004)